One subsystem of AGORA2 Acidobacterium capsulatum ATCC 51196, a genome-scale metabolic model of Acidobacterium capsulatum ATCC 51196, version 2.01: 30 reactions and 15 genes.

- D-Arabinose 5-phosphate + H2O + Phosphoenolpyruvate <-> 3-Deoxy-D-manno-octulosonate 8-phosphate + phosphate in the cytosol. 3-deoxy-D-manno-octulosonic-acid 8-phosphate synthease, reversible (EC 2.5.1.55), encoded by ACP_RS11170. MetaNetX MNXR3176.
- H2O + 3-Deoxy-D-manno-octulosonate 8-phosphate -> 3-Deoxy-D-manno-2-octulosonate + phosphate in the cytosol. 3-deoxy-manno-octulosonate-8-phosphatase (EC 3.1.3.45), encoded by ACP_RS11560. MetaNetX MNXR3175.
- CTP + 3-Deoxy-D-manno-2-octulosonate -> CMP-3-deoxy-D-manno-octulosonate + Diphosphate in the cytosol. 3-deoxy-manno-octulosonate cytidylyltransferase (EC 2.7.7.38), encoded by ACP_RS13395. MetaNetX MNXR69298.
- CMP-3-deoxy-D-manno-octulosonate + KDO-lipid IV(A) <-> CMP + H+ + KDO(2)-lipid IV(A) in the cytosol. 3-deoxy-D-manno-octulosonic acid transferase (EC 2.4.99.13), no gene assigned. MetaNetX MNXR3620.
- Dodecanoyl-ACP (n-C12:0ACP) + KDO(2)-lipid IV(A) -> acyl carrier protein + KDO(2)-lipid IV(A) with laurate in the cytosol. Endotoxin Synthesis (lauroyl transferase) (EC 2.3.1.-), encoded by ACP_RS16540. MetaNetX MNXR37169.
- KDO(2)-lipid IV(A) with laurate + Myristoyl-ACP (n-C14:0ACP) -> acyl carrier protein + KDO(2)-lipid (A) in the cytosol. Endotoxin Synthesis (myristoyl transferase) (EC 2.3.1.-), no gene assigned. MetaNetX MNXR26675.
- ADP-L-glycero-D-manno-heptose + KDO(2)-lipid (A) -> ADP + H+ + heptosyl-kdo2-lipidA in the cytosol. heptosyltransferase I (LPS core synthesis) (EC 2.4.1.-), encoded by ACP_RS07710. MetaNetX MNXR2941.
- ADP-L-glycero-D-manno-heptose + heptosyl-kdo2-lipidA -> ADP + H+ + heptosyl-heptosyl-kdo2-lipidA in the cytosol. heptosyltransferase II (LPS core synthesis) (EC 2.4.1.-), encoded by ACP_RS03585. MetaNetX MNXR2942.
- ATP + heptosyl-heptosyl-kdo2-lipidA -> ADP + H+ + phospho-heptosyl-heptosyl-kdo2-lipidA in the cytosol. LPS heptose kinase I (LPS core synthesis) (EC 2.7.1.166), no gene assigned. MetaNetX MNXR69227.
- ADP-L-glycero-D-manno-heptose + phospho-heptosyl-heptosyl-kdo2-lipidA -> ADP + H+ + heptosyl-phospho-heptosyl-heptosyl-kdo2-lipidA in the cytosol. heptosyltransferase III (LPS core synthesis) (EC 2.4.1.-), no gene assigned. MetaNetX MNXR83108.
- ATP + heptosyl-phospho-heptosyl-heptosyl-kdo2-lipidA -> ADP + H+ + phospho-heptosyl-phospho-heptosyl-heptosyl-kdo2-lipidA in the cytosol. LPS heptose kinase II (LPS core synthesis) (EC 2.7.1.167), no gene assigned. MetaNetX MNXR69228.
- CMP-3-deoxy-D-manno-octulosonate + phospho-heptosyl-phospho-heptosyl-heptosyl-kdo2-lipidA -> CMP + H+ + kdo-phospho-heptosyl-phospho-heptosyl-heptosyl-kdo2-lipidA in the cytosol. 3-deoxy-D-manno-octulosonic acid transferase III (LPS core biosynthesis) (EC 2.4.99.12), no gene assigned. MetaNetX MNXR69478.
- dTDP-L-rhamnose + kdo-phospho-heptosyl-phospho-heptosyl-heptosyl-kdo2-lipidA -> dTDP + H+ + inner core oligosaccharide lipid A (E coli) in the cytosol. rhamnosyltransferase I (LPS core biosynthesis) (EC 2.4.1.-), no gene assigned. MetaNetX MNXR94267.
- inner core oligosaccharide lipid A (E coli) + UDPglucose -> glucosyl-inner core oligosaccharide lipid A + H+ + UDP in the cytosol. glucosyltransferase I (LPS core synthesis) (EC 2.4.1.-), no gene assigned. MetaNetX MNXR94192.
- glucosyl-inner core oligosaccharide lipid A + UDPglucose -> galactosyl-glucosyl-inner core oligosaccharide lipid A + H+ + UDP in the cytosol. galactosyltransferase I (LPS core synthesis) (EC 2.4.1.-), no gene assigned. MetaNetX MNXR69104.
- galactosyl-glucosyl-inner core oligosaccharide lipid A + UDPglucose -> glucosyl-galactosyl-glucosyl-inner core oligosaccharide lipid A + H+ + UDP in the cytosol. glucosyltransferase II (LPS core synthesis) (EC 2.4.1.-), no gene assigned. MetaNetX MNXR69158.
- glucosyl-galactosyl-glucosyl-inner core oligosaccharide lipid A + UDPglucose -> glucosyl-glucosyl-galactosyl-glucosyl-inner core oligosaccharide lipid A + H+ + UDP in the cytosol. glucosyltransferase III (LPS core synthesis) (EC 2.4.1.-), no gene assigned. MetaNetX MNXR69159.
- ADP-L-glycero-D-manno-heptose + glucosyl-glucosyl-galactosyl-glucosyl-inner core oligosaccharide lipid A -> ADP + core oligosaccharide lipid A + H+ in the cytosol. heptosyltransferase IV (LPS core synthesis) (EC 2.4.1.56), no gene assigned. MetaNetX MNXR83109.
- CMP-3-deoxy-D-manno-octulosonate + 2,3,23-Tetrakis(beta-hydroxymyristoyl)-D-glucosaminyl-1,6-beta-D-glucosamine 1,4-bisphosphate -> CMP + H+ + KDO-lipid IV(A) in the cytosol. 3-deoxy-D-manno-octulosonic acid transferase (EC 2.4.99.12), no gene assigned. MetaNetX MNXR3619.
- Sedoheptulose 7-phosphate <-> D-Glycero-D-manno-heptose 7-phosphate in the cytosol. sedoheptulose 7-phosphate isomerase (reversible) (EC 5.3.1.-), no gene assigned. MetaNetX MNXR19002.
- ATP + D-Glycero-D-manno-heptose 7-phosphate -> ADP + D-Glycero-D-manno-heptose 1,7-bisphosphate + H+ in the cytosol. D-glycero-D-manno-heptose 7-phosphate kinase (EC 2.7.1.167, 2.7.7.70), no gene assigned. MetaNetX MNXR58824.
- D-Glycero-D-manno-heptose 1,7-bisphosphate + H2O -> D-Glycero-D-manno-heptose 1-phosphate + phosphate in the cytosol. D-glycero-D-manno-heptose 1,7-bisphosphate phosphatase (EC 3.1.3.82, 3.1.3.83), encoded by ACP_RS03575 or ACP_RS17160. MetaNetX MNXR2786.
- ATP + D-Glycero-D-manno-heptose 1-phosphate + H+ -> ADP-D-glycero-D-manno-heptose + Diphosphate in the cytosol. D-glycero-D-manno-hepose 1-phosphate adenyltransferase (EC 2.7.1.167, 2.7.7.70), no gene assigned. MetaNetX MNXR74523.
- ADP-D-glycero-D-manno-heptose -> ADP-L-glycero-D-manno-heptose in the cytosol. ADP-D-glycero-D-manno-heptose epimerase (EC 5.1.3.20), encoded by ACP_RS03580. MetaNetX MNXR74422.
- dTDP-4-dehydro-6-deoxy-L-mannose(2-) + H+ + NADPH <-> dTDP-L-rhamnose + NADP+ in the cytosol. dTDP-4-dehydrorhamnose reductase, reversible (EC 1.1.1.133), encoded by ACP_RS08945. MetaNetX MNXR69950.
- H2O + UDP-3-O-(3-hydroxytetradecanoyl)-N-acetylglucosamine -> Acetate + UDP-3-O-(3-hydroxytetradecanoyl)-D-glucosamine in the cytosol. UDP-3-O-acetylglucosamine deacetylase (EC 3.5.1.108), encoded by ACP_RS09095. MetaNetX MNXR56025.
- (R)-3-Hydroxytetradecanoyl-[acyl-carrier protein] + UDP-3-O-(3-hydroxytetradecanoyl)-D-glucosamine -> acyl carrier protein + H+ + UDP-2,3-bis(3-hydroxytetradecanoyl)glucosamine in the cytosol. UDP-3-O-(3-hydroxymyristoyl)glucosamine acyltransferase (EC 2.3.1.191), encoded by ACP_RS02505 or ACP_RS16545. MetaNetX MNXR38093.
- 2,3-Bis(3-hydroxytetradecanoyl)-beta-D-glucosaminyl 1-phosphate + UDP-2,3-bis(3-hydroxytetradecanoyl)glucosamine -> H+ + Lipid A Disaccharide + UDP in the cytosol. Lipid A disaccaride synthase (EC 2.4.1.182), encoded by ACP_RS16685. MetaNetX MNXR55674.
- ATP + Lipid A Disaccharide -> ADP + H+ + 2,3,23-Tetrakis(beta-hydroxymyristoyl)-D-glucosaminyl-1,6-beta-D-glucosamine 1,4-bisphosphate in the cytosol. Tetraacyldisaccharide 4kinase (EC 2.7.1.130), encoded by ACP_RS07715. MetaNetX MNXR5010.
- H2O + UDP-2,3-bis(3-hydroxytetradecanoyl)glucosamine -> 2 H+ + 2,3-Bis(3-hydroxytetradecanoyl)-beta-D-glucosaminyl 1-phosphate + UMP in the cytosol. UDP-sugar hydrolase (EC 3.6.1.45), no gene assigned. MetaNetX MNXR5314.

Genes: ACP_RS03580, ACP_RS16540, ACP_RS03575, ACP_RS17160, ACP_RS07710, ACP_RS03585, ACP_RS13395, ACP_RS11560, ACP_RS11170, ACP_RS16685, ACP_RS08945, ACP_RS07715, ACP_RS02505, ACP_RS16545, ACP_RS09095

Subsystem: Lipopolysaccharide biosynthesis